Urate degradation in Devosia limi DSM 17137

Class: Purine metabolism. Proteins placed by automatic annotation (unreviewed entries).

Other members. Genes: VW29_05285 (A0A0F5LUE6)
